One subsystem of Gut microbiome atlas model msp_1207, a genome-scale metabolic model of unclassified Bacteroides (metagenomic species pangenome msp_1207): 11 reactions.
The model file names no subsystems; reactions are grouped by the subsystem or pathway that their identifiers have in BiGG, VMH, KEGG or MetaCyc, so a group may be only a fragment of its pathway.

- ATP + CoA + Acetate + H+ → PPi + AMP + Acetyl-CoA in the cytosol. Acetate:CoA ligase (AMP-forming) (EC 6.2.1.1), no gene assigned.
- ATP + Oxaloacetate + H+ → ADP + CO2 + Phosphoenolpyruvate in the cytosol. ATP:oxaloacetate carboxy-lyase (transphosphorylating) (EC 4.1.1.49), no gene assigned.
- ADP + Phosphoenolpyruvate → ATP + Pyruvate in the cytosol. ATP:pyruvate O2-phosphotransferase (EC 2.7.1.40), no gene assigned.
- Pyruvate + TPP + H+ → CO2 + 2-Hydroxyethyl-ThPP in the cytosol. pyruvate:thiamin diphosphate acetaldehydetransferase (EC 1.2.4.1, 2.2.1.6, 4.1.1.1), no gene assigned.
- CoA + Pyruvate + 2 Oxidizedferredoxin → CO2 + Acetyl-CoA + 2 H+ + 2 Reducedferredoxin in the cytosol. pyruvate:ferredoxin 2-oxidoreductase (CoA-acetylating) (EC 1.2.7.1), no gene assigned.
- Glyceraldehyde3-phosphate ⇌ Glycerone-phosphate in the cytosol. D-Glyceraldehyde-3-phosphate ketol-isomerase (EC 5.3.1.1), no gene assigned.
- D-Glucose ⇌ beta-D-Glucose in the cytosol. alpha-D-Glucose 1-epimerase (EC 5.1.3.3), no gene assigned.
- ATP + beta-D-Glucose → ADP + beta-D-Glucose 6-phosphate in the cytosol. ATP:D-glucose 6-phosphotransferase (EC 2.7.1.1, 2.7.1.2), no gene assigned.
- D-glucose-6-phosphate ⇌ beta-D-Glucose 6-phosphate in the cytosol. alpha-D-Glucose 6-phosphate ketol-isomerase (EC 5.1.3.15, 5.3.1.9), no gene assigned.
- beta-D-Glucose 6-phosphate ⇌ D-fructose-6-phosphate in the cytosol. beta-D-Glucose 6-phosphate ketol-isomerase (EC 5.3.1.9), no gene assigned.
- D-Glucose + H+ + Protein N-pros-phosphohistidine → D-glucose-6-phosphate + Protein histidine in the cytosol. Protein-N(pai)-phosphohistidine:sugar N(pai)-phosphotransferase (EC 2.7.1.69), no gene assigned.

Subsystem: Glycolysis / Gluconeogenesis